Oleispira_sp__MAG_03__testmultiplegenomes_RAST_fbamodel_SEED_model (TheMEMOLab/SalmonMicrobialGenomeAtlas_SMGA): Carbon fixation in photosynthetic organisms
Organism: Oleispira sp.
3 reactions and 3 genes.
The model file names no subsystems; reactions are grouped by the subsystem or pathway that their identifiers have in BiGG, VMH, KEGG or MetaCyc, so a group may be only a fragment of its pathway.

1. Sedoheptulose 1,7-bisphosphate D-glyceraldehyde-3-phosphate-lyase (rxn01334_c0), EC 4.1.2.-, 4.1.2.13
   Sedoheptulose 1,7-bisphosphate <=> Glycerone-phosphate + D-Erythrose4-phosphate  (cytosol_0)
   Genes: Oleispira_sp._MAG_03__testmultiplegenomes.RAST.CDS.2643

2. D fructose 6 phosphate D erythrose 4 phosphate lyase adding phosphate acetyl phosphate forming (rxn00548_c0), EC 4.1.2.22
   Phosphate + D-fructose-6-phosphate <=> H2O + Acetylphosphate + D-Erythrose4-phosphate  (cytosol_0)
   Genes: Oleispira_sp._MAG_03__testmultiplegenomes.RAST.CDS.42

3. D Fructose 6 phosphate D glyceraldehyde 3 phosphate glycolaldehyde transferase (rxn00785_c0), EC 2.2.1.1
   D-fructose-6-phosphate + Glyceraldehyde3-phosphate <=> D-Xylulose5-phosphate + D-Erythrose4-phosphate  (cytosol_0)
   Genes: Oleispira_sp._MAG_03__testmultiplegenomes.RAST.CDS.2649

Genes: Oleispira_sp._MAG_03__testmultiplegenomes.RAST.CDS.2643, Oleispira_sp._MAG_03__testmultiplegenomes.RAST.CDS.42, Oleispira_sp._MAG_03__testmultiplegenomes.RAST.CDS.2649